Isopentenyl diphosphate biosynthesis via mevalonate pathway in Gonapodya prolifera JEL478

Class: Isoprenoid biosynthesis. Proteins placed by automatic annotation (unreviewed entries).

Sub-pathway: isopentenyl diphosphate from (R)-mevalonate
Step 1 of 3: mevalonate kinase (EC 2.7.1.36). Genes: M427DRAFT_47630 (A0A139A2Q5)
  (R)-mevalonate + ATP = (R)-5-phosphomevalonate + ADP + H(+) [RHEA:17065]
Step 3 of 3: diphosphomevalonate decarboxylase (EC 4.1.1.33). Genes: M427DRAFT_110493 (A0A139ALL4)
  (R)-5-diphosphomevalonate + ATP = isopentenyl diphosphate + ADP + CO2 + phosphate [RHEA:23732]

Not placed at a step:
Other members. Genes: M427DRAFT_51702 (A0A139AVW2)
